Organism: Daucus carota
Source: MapMan bin assignment (PLAZA 5.0)

Component SGF11 (1):
DCAR_015647

Component UBP22 (2):
DCAR_000731, DCAR_014905

MapMan bin: RNA biosynthesis > RNA polymerase II-dependent transcription > transcription co-activation > SAGA complex > DUB histone deubiquitinating module
Identifier: 15.3.4.3.2
Parent bin: RNA biosynthesis > RNA polymerase II-dependent transcription > transcription co-activation > SAGA complex
Child terms with annotated genes: RNA biosynthesis > RNA polymerase II-dependent transcription > transcription co-activation > SAGA complex > DUB histone deubiquitinating module > component SGF11 (1); RNA biosynthesis > RNA polymerase II-dependent transcription > transcription co-activation > SAGA complex > DUB histone deubiquitinating module > component UBP22 (2)
